Organism: Elaeis guineensis
Source: MapMan bin assignment (PLAZA 5.0)

Genes assigned to this bin (1):
- p5.00_sc00189_p0007

MapMan bin: Protein biosynthesis > organelle machinery > mitochondrial ribosome > large ribosomal subunit proteome > component mtRPL18
Identifier: 17.7.1.1.17
Parent bin: Protein biosynthesis > organelle machinery > mitochondrial ribosome > large ribosomal subunit proteome
